Organism: Serinibacter salmoneus. Proteins placed by automatic annotation (unreviewed entries).

Member: coproporphyrin ferrochelatase (EC 4.99.1.9). Genes: cpfC (ATL40_1260, A0A2A9D164)
  Fe-coproporphyrin III + 2 H(+) = coproporphyrin III + Fe(2+) [RHEA:49572]

Pathway: protoheme biosynthesis (porphyrin-containing compound metabolism) in Serinibacter salmoneus.
